Organism: Peptacetobacter hiranonis DSM 13275. Proteins placed by automatic annotation (unreviewed entries).

Sub-pathway: D-fructose 6-phosphate from N-acetylneuraminate
Step 1 of 5: N-acetylneuraminate lyase (EC 4.1.3.3). Genes: nanA (CLOHIR_00196, B6FWE1)
  aceneuramate = aldehydo-N-acetyl-D-mannosamine + pyruvate [RHEA:23296]
Step 3 of 5: N-acylglucosamine-6-phosphate 2-epimerase (EC 5.1.3.9). Genes: nanE (CLOHIR_00195, B6FWE0)
  an N-acyl-D-glucosamine 6-phosphate = an N-acyl-D-mannosamine 6-phosphate [RHEA:23932]
Step 5 of 5: glucosamine-6-phosphate deaminase (EC 3.5.99.6). Genes: nagB (CLOHIR_01906, B6G1A0)
  alpha-D-glucosamine 6-phosphate + H2O = beta-D-fructose 6-phosphate + NH4(+) [RHEA:12172]

Pathway: N-acetylneuraminate degradation (amino-sugar metabolism) in Peptacetobacter hiranonis DSM 13275.
